L-cysteine biosynthesis in Alkaliphilus metalliredigens QYMF

Class: Amino-acid biosynthesis. Proteins placed by automatic annotation (unreviewed entries).

Sub-pathway: L-cysteine from L-serine
Step 1 of 2: serine O-acetyltransferase (EC 2.3.1.30). Genes: Amet_4502 (A6TWK6)
  L-serine + acetyl-CoA = O-acetyl-L-serine + CoA [RHEA:24560]
Step 2 of 2: cysteine synthase (EC 2.5.1.47). Genes: Amet_0056 (A6TJD1), Amet_2233 (A6TQC3)
  O-acetyl-L-serine + hydrogen sulfide = L-cysteine + acetate [RHEA:14829]
